Organism: Cuniculiplasma divulgatum. Proteins placed by automatic annotation (unreviewed entries).

Sub-pathway: (S)-dihydroorotate from bicarbonate
Step 2 of 3: aspartate carbamoyltransferase (EC 2.1.3.2). Genes: pyrB (CPM_1113, A0A1N5UUH5)
  carbamoyl phosphate + L-aspartate = N-carbamoyl-L-aspartate + phosphate + H(+) [RHEA:20013]

Sub-pathway: orotate from (S)-dihydroorotate (NAD(+) route)
Step 1 of 1: dihydroorotate dehydrogenase (NAD(+)) (EC 1.3.1.14). Genes: pyrD (CPM_0762, A0A1N5U0Q8)
  (S)-dihydroorotate + NAD(+) = orotate + NADH + H(+) [RHEA:13513]
  (S)-dihydroorotate + A = orotate + AH2 [RHEA:18073]

Sub-pathway: UMP from orotate
Step 1 of 2: orotate phosphoribosyltransferase (EC 2.4.2.10). Genes: pyrE (CPM_1901, A0A1N5WUH5)
  orotidine 5'-phosphate + diphosphate = orotate + 5-phospho-alpha-D-ribose 1-diphosphate [RHEA:10380]

Not placed at a step:
Other members. Genes: CPM_1904 (A0A1R4A9P4)

Pathway: UMP biosynthesis via de novo pathway (pyrimidine metabolism) in Cuniculiplasma divulgatum.
